L-glutamate biosynthesis via GLT pathway in Aspergillus sergii

Class: Amino-acid biosynthesis. Proteins placed by automatic annotation (unreviewed entries).

Sub-pathway: L-glutamate from 2-oxoglutarate and L-glutamine (NAD(+) route)
Step 1 of 1: glutamate synthase (NADH) (EC 1.4.1.14). Genes: BDV39DRAFT_7075 (A0A5N6XDF4)
  2 L-glutamate + NAD(+) = L-glutamine + 2-oxoglutarate + NADH + H(+) [RHEA:13753]
